CDP-diacylglycerol biosynthesis in Shewanella woodyi ATCC 51908

Class: Phospholipid metabolism. Proteins placed by automatic annotation (unreviewed entries).

Sub-pathway: CDP-diacylglycerol from sn-glycerol 3-phosphate
Step 2 of 3: 1-acylglycerol-3-phosphate O-acyltransferase (EC 2.3.1.51). Genes: Swoo_4331 (B1KJB2)
  a 1-acyl-sn-glycero-3-phosphate + an acyl-CoA = a 1,2-diacyl-sn-glycero-3-phosphate + CoA [RHEA:19709]
Step 3 of 3: phosphatidate cytidylyltransferase (EC 2.7.7.41). Genes: Swoo_3276 (B1KNT8)
  a 1,2-diacyl-sn-glycero-3-phosphate + CTP + H(+) = a CDP-1,2-diacyl-sn-glycerol + diphosphate [RHEA:16229]
